Pathway: Galactose metabolism - Halopiger xanaduensis
KEGG pathway hxa00052
Organism: Halopiger xanaduensis (Prokaryotes > Archaea > Methanobacteriota > Halopiger)
Derived from the reference map by orthology, which does not show that the pathway is active here.
Class: Metabolism > Carbohydrate metabolism

[Reactions]
  UDP-alpha-D-galactose <=> UDP-glucose. UDP-glucose <=> UDP-alpha-D-galactose (R00291, EC 5.1.3.2). Catalysed by UDP-glucose 4-epimerase: Halxa_0351, Halxa_0352, Halxa_2043, Halxa_2332, Halxa_2368, Halxa_2379, Halxa_3034.
  D-Galactonate => 2-Dehydro-3-deoxy-D-galactonate. D-Galactonate <=> 2-Dehydro-3-deoxy-D-galactonate + H2O (R03033, EC 4.2.1.140, 4.2.1.6). Catalysed by galactonate dehydratase: Halxa_0390, Halxa_3608; gluconate/galactonate dehydratase: Halxa_4119, Halxa_4131.
  2-Dehydro-3-deoxy-6-phospho-D-galactonate => D-Glyceraldehyde 3-phosphate. 2-Dehydro-3-deoxy-6-phospho-D-galactonate <=> Pyruvate + D-Glyceraldehyde 3-phosphate (R01064, EC 4.1.2.55). Catalysed by 2-dehydro-3-deoxy-phosphogluconate/2-dehydro-3-deoxy-6-phosphogalactonate aldolase: Halxa_3606, Halxa_4121.
  Lactose => alpha-D-Glucose + D-Galactose. Lactose + H2O <=> alpha-D-Glucose + D-Galactose (R01678, EC 3.2.1.23). Catalysed by beta-galactosidase: Halxa_0469.
  alpha-D-Glucose <=> alpha-D-Glucose 6-phosphate. ATP + alpha-D-Glucose <=> ADP + alpha-D-Glucose 6-phosphate (R01786, EC 2.7.1.2). Catalysed by glucokinase: Halxa_2610.
  Galactan => D-Galactose. Galactan + H2O <=> D-Galactose + Galactan (R01105, EC 3.2.1.23). Catalysed by beta-galactosidase: Halxa_0469; beta-galactosidase: Halxa_0484.
  alpha-D-Galactosyl-(1->3)-1D-myo-inositol <=> D-Galactose + myo-Inositol. alpha-D-Galactosyl-(1->3)-1D-myo-inositol + H2O <=> myo-Inositol + D-Galactose (R01194, EC 3.2.1.22). Catalysed by alpha-galactosidase: Halxa_0505, Halxa_3609.
  Raffinose => Sucrose. Raffinose + H2O <=> D-Galactose + Sucrose (R01103, EC 3.2.1.22). Catalysed by alpha-galactosidase: Halxa_0505, Halxa_3609.
  Melibiose => D-Galactose + D-Glucose. Melibiose + H2O <=> D-Galactose + D-Glucose (R01101, EC 3.2.1.22). Catalysed by alpha-galactosidase: Halxa_0505, Halxa_3609.
  Stachyose => D-Galactose + Raffinose. Stachyose + H2O <=> Raffinose + D-Galactose (R03634, EC 3.2.1.22). Catalysed by alpha-galactosidase: Halxa_0505, Halxa_3609.
  D-Gal alpha 1->6D-Gal alpha 1->6D-Glucose => Melibiose + D-Galactose. D-Gal alpha 1->6D-Gal alpha 1->6D-Glucose + H2O <=> D-Galactose + Melibiose (R05549, EC 3.2.1.22). Catalysed by alpha-galactosidase: Halxa_0505, Halxa_3609.
  D-Glucose 1-phosphate <=> alpha-D-Glucose 6-phosphate (R00959, EC 5.4.2.2). Catalysed by phosphomannomutase / phosphoglucomutase: Halxa_1213.
  3-beta-D-Galactosyl-sn-glycerol <=> Glycerol + D-Galactose. 3-beta-D-Galactosyl-sn-glycerol + H2O <=> D-Galactose + Glycerol (R01104, EC 3.2.1.22). Catalysed by alpha-galactosidase: Halxa_0505, Halxa_3609.
  Epimelibiose <=> D-Mannose + D-Galactose. Epimelibiose + H2O <=> D-Mannose + D-Galactose (R01329, EC 3.2.1.22). Catalysed by alpha-galactosidase: Halxa_0505, Halxa_3609.
  Melibiitol <=> D-Sorbitol + D-Galactose. Melibiitol + H2O <=> D-Sorbitol + D-Galactose (R02926, EC 3.2.1.22). Catalysed by alpha-galactosidase: Halxa_0505, Halxa_3609.

[Other genes on the map]
  Halxa_3767: Glucose-fructose oxidoreductase [K28892; EC 1.1.1.376]
  Halxa_3993: Glucose-fructose oxidoreductase [K28892; EC 1.1.1.376]
  Halxa_2064: PfkB domain protein [K28886; EC 2.7.1.178, 2.7.1.58]
  Halxa_3607: PfkB domain protein [K28886; EC 2.7.1.178, 2.7.1.58]

[Modules complete in this genome]
  Galactonate degradation, De Ley-Doudoroff pathway, galactonate => glycerate-3P (M00552)
